TCA cycle in Marinobacter nauticus ATCC 49840

Genome GCF_000284615.1 (Gammaproteobacteria); 13 of 16 orthologous groups present.

- GltA, Citrate synthase (COG0372; EC 2.3.3.16): MARHY_RS07830 (WP_014421292.1, 377 aa), MARHY_RS10105 (WP_011784657.1, 424 aa)
- AcnA, Aconitase A (COG1048; EC 4.2.1.3): MARHY_RS07835 (WP_014421293.1, 874 aa), MARHY_RS17060 (WP_014422926.1, 920 aa)
- AcnB, Aconitase B (COG1049; EC 4.2.1.3): MARHY_RS06910 (WP_041655473.1, 864 aa)
- IcdM, Isocitrate dehydrogenase (COG2838; EC 1.1.1.42): MARHY_RS00380 (WP_041654413.1, 747 aa)
- LeuB, Isocitrate dehydrogenase (COG0473; EC 1.1.1.42): MARHY_RS04870 (WP_014420795.1, 384 aa), MARHY_RS08270 (WP_014421373.1, 357 aa)
- SucA, 2-oxoglutarate dehydrogenase complex, dehydrogenase (E1) component (COG0567; EC 1.2.4.2): MARHY_RS10080 (WP_011784662.1, 945 aa)
- SucD, Succinyl-CoA synthetase, alpha subunit (COG0074; EC 6.2.1.5): MARHY_RS10060 (WP_011784666.1, 290 aa)
- SucC, Succinyl-CoA synthetase, beta subunit (COG0045; EC 6.2.1.5): MARHY_RS10065 (WP_011784665.1, 388 aa)
- SdhA, Succinate dehydrogenase, flavoprotein subunit (COG1053; EC 1.3.5.1): MARHY_RS10090 (WP_011784660.1, 590 aa)
- SdhB/FrdB, Succinate dehydrogenase, Fe-S protein subunit (COG0479; EC 1.3.5.1): MARHY_RS10085 (WP_011784661.1, 234 aa)
- TtdA, Fumarate hydratase class I, N-terminal domain (COG1951; EC 4.2.1.2): MARHY_RS06025 (WP_041655452.1, 504 aa)
- FumA, Fumarate hydratase class I, C-terminal domain (COG1838; EC 4.2.1.2): MARHY_RS06025 (WP_041655452.1, 504 aa)
- FumC, Fumarase hydratase, class II (COG0114; EC 4.2.1.2): MARHY_RS15445 (WP_014422635.1, 458 aa)
Not found in this genome: Icd (COG0538), Mdh (COG0039), AllD (COG2055)
